Nitrate reduction (denitrification) in Microvirga brassicacearum

Class: Nitrogen metabolism. Proteins placed by automatic annotation (unreviewed entries).

Sub-pathway: dinitrogen from nitrate
Step 4 of 4: nitrous-oxide reductase (EC 1.7.2.4). Genes: nosZ (FEZ63_12130, A0A5N3PAX0)
  N2 + 2 Fe(III)-[cytochrome c] + H2O = nitrous oxide + 2 Fe(II)-[cytochrome c] + 2 H(+) [RHEA:43108]
